Organism: Brachyspira intermedia PWS/A. Proteins placed by automatic annotation (unreviewed entries).

Member: ribonucleoside-diphosphate reductase (EC 1.17.4.1). Genes: nrdA (Bint_1581, G0EI41)
  a 2'-deoxyribonucleoside 5'-diphosphate + [thioredoxin]-disulfide + H2O = a ribonucleoside 5'-diphosphate + [thioredoxin]-dithiol [RHEA:23252]
Other members. Genes: nrdB (Bint_1580, G0EI40)

Pathway: DNA replication (genetic information processing) in Brachyspira intermedia PWS/A.
